Organism: Oryza sativa Kitaake
Source: MapMan bin assignment (PLAZA 5.0)

Genes assigned to this bin (1):
- OsKitaake07g143400

MapMan bin: Nucleotide metabolism > pyrimidines > catabolism > beta-ureidopropionase (PYD3)
Identifier: 6.2.4.5
Parent bin: Nucleotide metabolism > pyrimidines > catabolism
